Organism: Setaria viridis
Source: MapMan bin assignment (PLAZA 5.0)

Transcription factor (2):
LOC117855505, LOC117838658

Ubiquitin protein ligase (2):
LOC117842332, LOC117860524

MapMan bin: External stimuli response > salinity > gibberellin-abscisic acid signalling pathways crosstalk
Identifier: 26.6.2
Parent bin: External stimuli response > salinity
Child terms with annotated genes: External stimuli response > salinity > gibberellin-abscisic acid signalling pathways crosstalk > transcription factor (DELLA) (2); External stimuli response > salinity > gibberellin-abscisic acid signalling pathways crosstalk > ubiquitin protein ligase (XERICO) (2)
